KEGG_26S_PROTEASOME_REGULATORY_SUBUNIT_T3
Populus trichocarpa, PlantGSEA

26S proteasome regulatory subunit T3

Genes (2):
- Potri.016G028000
- Potri.006G031000
